Organism: Rhizoclosmatium globosum. Proteins placed by automatic annotation (unreviewed entries).

Sub-pathway: (S)-3-hydroxy-3-methylglutaryl-CoA from 3-isovaleryl-CoA
Step 2 of 3: methylcrotonoyl-CoA carboxylase (EC 6.4.1.4). Genes: BCR33DRAFT_730643 (A0A1Y2ACI2), BCR33DRAFT_721672 (A0A1Y2BQK7), BCR33DRAFT_718866 (A0A1Y2C2T2)
  3-methylbut-2-enoyl-CoA + hydrogencarbonate + ATP = 3-methyl-(2E)-glutaconyl-CoA + ADP + phosphate + H(+) [RHEA:13589]

Pathway: L-leucine degradation (amino-acid degradation) in Rhizoclosmatium globosum.
